Pathway: beta-Lactam resistance - Ornithinimicrobium cryptoxanthini
KEGG pathway ocp01501
Organism: Ornithinimicrobium cryptoxanthini (Prokaryotes > Bacteria > Actinomycetota > Ornithinimicrobium)
Projected from a reference pathway through KEGG orthologs, so not all of it need apply to this organism.
Class: Human Diseases > Drug resistance: antimicrobial

The beta-lactam antibiotics are the most widely used group of antibiotics, which exert their effect by interfering with the structural crosslinking of peptidoglycans in bacterial cell walls. Over the past decades, a rapid increase in the number of beta-lactam-resistant clinical isolates is observed. Bacterial resistance to beta-lactam antibiotics can be achieved by any of the following strategies: producing inactivating enzymes called beta-lactamases, altering the beta-lactam targets of penicillin-binding proteins (PBPs), reducing transport of beta-lactams into the periplasmic space via changes in porins, and using the mechanisms for exclusion of beta-lactams by way of efflux pumps. Resistance may result from intrinsic properties of organisms, through gene mutations, and through plasmid- and transposon-specified genes.

Interactions and regulation (reference wiring, genes placed by orthology):
- Key: -> activation, -| inhibition, => induced expression, =| repressed expression, --- binding, -+- dissociation, ..> indirect effect, -/- lost interaction, ... state change.
- beta-Lactam antibiotics -| mrdA; NF557_05945 [ftsI]
- beta-Lactam antibiotics -> NF557_08940 [oppA] group (NF557_08940 [oppA], NF557_08945 [oppB], NF557_08950 [oppC], NF557_05530 [oppD], NF557_08955 [oppF], NF557_05525 [oppF]) (indirect effect)
- beta-Lactam antibiotics -> NF557_00770 [blaR1]
- NF557_00770 [blaR1] -| NF557_00775 [blaI]
- NF557_08940 [oppA] group -> NF557_04405 [nagZ] (indirect effect)
- NF557_04405 [nagZ] -| NF557_00775 [blaI] (indirect effect)

Genes:
- NF557_04405: beta-N-acetylhexosaminidase [K01207; EC 3.2.1.52]
- NF557_08940: ABC transporter substrate-binding protein [K15580]
- NF557_08945: ABC transporter permease [K15581]
- NF557_08950: ABC transporter permease [K15582]
- NF557_05530: ABC transporter ATP-binding protein [K15583]
- NF557_08955: ABC transporter ATP-binding protein [K10823]
- NF557_05525: ABC transporter ATP-binding protein [K10823]
- NF557_00770: M56 family metallopeptidase [K02172]
- NF557_00775: BlaI/MecI/CopY family transcriptional regulator [K02171]
- mrdA (NF557_12415): penicillin-binding protein 2 [K05515; EC 3.4.16.4]
- NF557_05945: penicillin-binding protein 2 [K03587; EC 3.4.16.4]
